MapMan bin: Protein translocation > peroxisome > importomer translocation system > receptor monoubiquitination system
Species: Tripterygium wilfordii
Database: MapMan bin assignment (PLAZA 5.0)
Identifier: 23.4.1.3
Parent bin: Protein translocation > peroxisome > importomer translocation system
Child terms with annotated genes: Protein translocation > peroxisome > importomer translocation system > receptor monoubiquitination system > ubiquitin conjugating component Pex4 (2); Protein translocation > peroxisome > importomer translocation system > receptor monoubiquitination system > ubiquitin ligase component Pex12 (1); Protein translocation > peroxisome > importomer translocation system > receptor monoubiquitination system > membrane anchor component Pex22 (2)

Protein translocation > peroxisome > importomer translocation system > receptor monoubiquitination system > ubiquitin conjugating component Pex4 (2):
- TWI32G1013
- TWI63G1051

Protein translocation > peroxisome > importomer translocation system > receptor monoubiquitination system > ubiquitin ligase component Pex12 (1):
- TWI36G0265

Protein translocation > peroxisome > importomer translocation system > receptor monoubiquitination system > membrane anchor component Pex22 (2):
TWI18G0897, TWI75G1691
